A KEGG organism pathway
Organism: Brevibacillus parabrevis (Prokaryotes > Bacteria > Bacilli > Brevibacillus)
Derived from the reference map by orthology, which does not show that the pathway is active here.

[Reactions]
  UDP-N-acetyl-alpha-D-glucosamine => UDP-N-acetyl-3-(1-carboxyvinyl)-D-glucosamine. Phosphoenolpyruvate + UDP-N-acetyl-alpha-D-glucosamine <=> UDP-N-acetyl-3-(1-carboxyvinyl)-D-glucosamine + Orthophosphate (R00660, EC 2.5.1.7). Catalysed by UDP-N-acetylglucosamine 1-carboxyvinyltransferase: murA (PSE45_17670), murA (PSE45_25825), PSE45_26090.
  UDP-N-acetyl-3-(1-carboxyvinyl)-D-glucosamine => UDP-N-acetylmuramate. UDP-N-acetylmuramate + NAD+ <=> UDP-N-acetyl-3-(1-carboxyvinyl)-D-glucosamine + NADH + H+ (R03191, EC 1.3.1.98). Catalysed by UDP-N-acetylmuramate dehydrogenase: murB (PSE45_17675).
  UDP-N-acetylmuramate => UDP-N-acetylmuramoyl-L-alanine. ATP + UDP-N-acetylmuramate + L-Alanine <=> ADP + Orthophosphate + UDP-N-acetylmuramoyl-L-alanine (R03193, EC 6.3.2.8). Catalysed by UDP-N-acetylmuramate--alanine ligase: murC (PSE45_09130).
  UDP-N-acetylmuramoyl-L-alanine => UDP-N-acetylmuramoyl-L-alanyl-D-glutamate. ATP + UDP-N-acetylmuramoyl-L-alanine + D-Glutamate <=> ADP + Orthophosphate + UDP-N-acetylmuramoyl-L-alanyl-D-glutamate (R02783, EC 6.3.2.9). Catalysed by UDP-N-acetylmuramoylalanine--D-glutamate ligase: murD (PSE45_17690).
  UDP-N-acetylmuramoyl-L-alanyl-gamma-D-glutamyl-L-lysine + D-Alanyl-D-alanine => UDPMurNAc(oyl-L-Ala-D-gamma-Glu-L-Lys-D-Ala-D-Ala). ATP + UDP-N-acetylmuramoyl-L-alanyl-gamma-D-glutamyl-L-lysine + D-Alanyl-D-alanine <=> ADP + Orthophosphate + UDPMurNAc(oyl-L-Ala-D-gamma-Glu-L-Lys-D-Ala-D-Ala) (R04573, EC 6.3.2.10). Catalysed by UDP-N-acetylmuramoyl-tripeptide--D-alanyl-D-alanine ligase: PSE45_09685, PSE45_10080.
  UDPMurNAc(oyl-L-Ala-D-gamma-Glu-L-Lys-D-Ala-D-Ala) + di-trans,poly-cis-Undecaprenyl phosphate => MurAc(oyl-L-Ala-D-gamma-Glu-L-Lys-D-Ala-D-Ala)-diphospho-undecaprenol. UDPMurNAc(oyl-L-Ala-D-gamma-Glu-L-Lys-D-Ala-D-Ala) + di-trans,poly-cis-Undecaprenyl phosphate <=> UMP + MurAc(oyl-L-Ala-D-gamma-Glu-L-Lys-D-Ala-D-Ala)-diphospho-undecaprenol (R05629, EC 2.7.8.13). Catalysed by phospho-N-acetylmuramoyl-pentapeptide-transferase: mraY (PSE45_17695).
  MurAc(oyl-L-Ala-D-gamma-Glu-L-Lys-D-Ala-D-Ala)-diphospho-undecaprenol => Undecaprenyl-diphospho-N-acetylmuramoyl-(N-acetylglucosamine)-L-alanyl-gamma-D-glutamyl-L-lysyl-D-alanyl-D-alanine. MurAc(oyl-L-Ala-D-gamma-Glu-L-Lys-D-Ala-D-Ala)-diphospho-undecaprenol + UDP-N-acetyl-alpha-D-glucosamine <=> Undecaprenyl-diphospho-N-acetylmuramoyl-(N-acetylglucosamine)-L-alanyl-gamma-D-glutamyl-L-lysyl-D-alanyl-D-alanine + UDP (R05662, EC 2.4.1.227). Catalysed by UDP-N-acetylglucosamine--N-acetylmuramyl-(pentapeptide) pyrophosphoryl-undecaprenol N-acetylglucosamine transferase: PSE45_11390, murG (PSE45_17680).
  UDP-N-acetylmuramoyl-L-alanyl-D-glutamate => UDP-N-acetylmuramoyl-L-alanyl-gamma-D-glutamyl-meso-2,6-diaminopimelate. ATP + UDP-N-acetylmuramoyl-L-alanyl-D-glutamate + meso-2,6-Diaminoheptanedioate <=> ADP + Orthophosphate + UDP-N-acetylmuramoyl-L-alanyl-gamma-D-glutamyl-meso-2,6-diaminopimelate (R02788, EC 6.3.2.13). Catalysed by UDP-N-acetylmuramoyl-L-alanyl-D-glutamate--2,6-diaminopimelate ligase: PSE45_17700.
  UDP-N-acetylmuramoyl-L-alanyl-gamma-D-glutamyl-meso-2,6-diaminopimelate + D-Alanyl-D-alanine => UDP-N-acetylmuramoyl-L-alanyl-D-glutamyl-6-carboxy-L-lysyl-D-alanyl-D-alanine. ATP + UDP-N-acetylmuramoyl-L-alanyl-gamma-D-glutamyl-meso-2,6-diaminopimelate + D-Alanyl-D-alanine <=> ADP + Orthophosphate + UDP-N-acetylmuramoyl-L-alanyl-D-glutamyl-6-carboxy-L-lysyl-D-alanyl-D-alanine (R04617, EC 6.3.2.10). Catalysed by UDP-N-acetylmuramoyl-tripeptide--D-alanyl-D-alanine ligase: PSE45_09685, PSE45_10080.
  UDP-N-acetylmuramoyl-L-alanyl-D-glutamyl-6-carboxy-L-lysyl-D-alanyl-D-alanine + di-trans,poly-cis-Undecaprenyl phosphate => Undecaprenyl-diphospho-N-acetylmuramoyl-L-alanyl-D-glutamyl-meso-2,6-diaminopimeloyl-D-alanyl-D-alanine. UDP-N-acetylmuramoyl-L-alanyl-D-glutamyl-6-carboxy-L-lysyl-D-alanyl-D-alanine + di-trans,poly-cis-Undecaprenyl phosphate <=> UMP + Undecaprenyl-diphospho-N-acetylmuramoyl-L-alanyl-D-glutamyl-meso-2,6-diaminopimeloyl-D-alanyl-D-alanine (R05630, EC 2.7.8.13). Catalysed by phospho-N-acetylmuramoyl-pentapeptide-transferase: mraY.
  Undecaprenyl-diphospho-N-acetylmuramoyl-L-alanyl-D-glutamyl-meso-2,6-diaminopimeloyl-D-alanyl-D-alanine => Undecaprenyl-diphospho-N-acetylmuramoyl-(N-acetylglucosamine)-L-alanyl-D-glutamyl-meso-2,6-diaminopimeloyl-D-alanyl-D-alanine. Undecaprenyl-diphospho-N-acetylmuramoyl-L-alanyl-D-glutamyl-meso-2,6-diaminopimeloyl-D-alanyl-D-alanine + UDP-N-acetyl-alpha-D-glucosamine <=> Undecaprenyl-diphospho-N-acetylmuramoyl-(N-acetylglucosamine)-L-alanyl-D-glutamyl-meso-2,6-diaminopimeloyl-D-alanyl-D-alanine + UDP (R05032, EC 2.4.1.227). Catalysed by UDP-N-acetylglucosamine--N-acetylmuramyl-(pentapeptide) pyrophosphoryl-undecaprenol N-acetylglucosamine transferase: PSE45_11390, murG.
  UDP-N-acetyl-3-(1-carboxyvinyl)-D-glucosamine => UDP-N-acetylmuramate. UDP-N-acetylmuramate + NADP+ <=> UDP-N-acetyl-3-(1-carboxyvinyl)-D-glucosamine + NADPH + H+ (R03192, EC 1.3.1.98). Catalysed by UDP-N-acetylmuramate dehydrogenase: murB.
  D-Alanine <=> D-Alanyl-D-alanine. ATP + 2 D-Alanine <=> ADP + Orthophosphate + D-Alanyl-D-alanine (R01150, EC 6.3.2.4). Catalysed by D-alanine-D-alanine ligase: PSE45_01810, PSE45_10075.
  trans,trans-Farnesyl diphosphate => di-trans,poly-cis-Undecaprenyl diphosphate. trans,trans-Farnesyl diphosphate + 8 Isopentenyl diphosphate <=> di-trans,poly-cis-Undecaprenyl diphosphate + 8 Diphosphate (R06447, EC 2.5.1.31). Catalysed by undecaprenyl diphosphate synthase: PSE45_16255.
  di-trans,poly-cis-Undecaprenyl diphosphate => di-trans,poly-cis-Undecaprenyl phosphate. di-trans,poly-cis-Undecaprenyl diphosphate + H2O <=> di-trans,poly-cis-Undecaprenyl phosphate + Orthophosphate (R05627, EC 3.6.1.27). Catalysed by undecaprenyl-diphosphatase: PSE45_04380, PSE45_04680; undecaprenyl-diphosphatase: PSE45_22430.

[Other genes on the map]
  PSE45_19510: transglycosylase domain-containing protein [K05366; EC 2.4.99.28, 3.4.16.4]
  PSE45_20165: PBP1A family penicillin-binding protein [K12555; EC 2.4.99.28, 3.4.16.4]
  PSE45_26200: PBP1A family penicillin-binding protein [K21464; EC 2.4.99.28, 3.4.16.4]
  ftsW (PSE45_11145): putative lipid II flippase FtsW [K03588; EC 2.4.99.28]
  spoVE (PSE45_17685): stage V sporulation protein E [K03588; EC 2.4.99.28]
  PSE45_17710: penicillin-binding transpeptidase domain-containing protein [K08724]
  PSE45_17705: stage V sporulation protein D [K08384]
  PSE45_09175: penicillin-binding transpeptidase domain-containing protein [K21465]
  PSE45_00230: D-alanyl-D-alanine carboxypeptidase [K07258; EC 3.4.16.4]
  PSE45_11835: D-alanyl-D-alanine carboxypeptidase [K07258; EC 3.4.16.4]
  PSE45_11925: D-alanyl-D-alanine carboxypeptidase [K07258; EC 3.4.16.4]
  PSE45_14425: D-alanyl-D-alanine carboxypeptidase [K07258; EC 3.4.16.4]
  PSE45_26920: D-alanyl-D-alanine carboxypeptidase [K07258; EC 3.4.16.4]
  dacB (PSE45_14080): D-alanyl-D-alanine carboxypeptidase/D-alanyl-D-alanine-endopeptidase [K07259; EC 3.4.16.4, 3.4.21.-]
  PSE45_13340: D-alanyl-D-alanine carboxypeptidase family protein [K07260; EC 3.4.17.14]
  PSE45_16880: M15 family metallopeptidase [K07260; EC 3.4.17.14]

This pathway is Peptidoglycan biosynthesis - Brevibacillus parabrevis.
KEGG pathway bpab00550
Class: Metabolism > Glycan biosynthesis and metabolism
